Lipoprotein biosynthesis (signal peptide cleavage) in Vibrio gazogenes DSM 21264 = NBRC 103151

Class: Protein modification. Proteins placed by automatic annotation (unreviewed entries).

Other members. Genes: lspA (SAMN02745781_03059, A0A1M5E5L9)
